Carbapenem biosynthesis - Streptacidiphilus sp. P02-A3a
KEGG pathway strh00332
Organism: Streptacidiphilus sp. P02-A3a (Prokaryotes > Bacteria > Actinomycetota > Streptacidiphilus)
The steps and any description are KEGG's general ones. This genome's genes are matched to them by orthology.
Class: Metabolism > Biosynthesis of other secondary metabolites

Reactions:
- L-Glutamate => L-Glutamyl 5-phosphate. ATP + L-Glutamate <=> ADP + L-Glutamyl 5-phosphate (R00239, EC 2.7.2.11). Catalysed by glutamate 5-kinase: GXP74_07900.
- L-Glutamyl 5-phosphate => L-Glutamate 5-semialdehyde. L-Glutamate 5-semialdehyde + Orthophosphate + NADP+ <=> L-Glutamyl 5-phosphate + NADPH + H+ (R03313, EC 1.2.1.41). Catalysed by glutamate-5-semialdehyde dehydrogenase: GXP74_07910.
